# Pantothenate and CoA biosynthesis - Shewanella oneidensis
KEGG pathway son00770
Organism: Shewanella oneidensis (Prokaryotes > Bacteria > other Gammaproteobacteria > Shewanella)
Genes are placed on KEGG's reference pathway by orthology. The organism may not use every step.
Class: Metabolism > Metabolism of cofactors and vitamins

Coenzyme A biosynthesis, pantothenate => CoA (module M00120, complete in this genome):
1) Pantothenate => D-4'-Phosphopantothenate. ATP + Pantothenate <=> ADP + D-4'-Phosphopantothenate (R03018, EC 2.7.1.33). Catalysed by type I pantothenate kinase: coaA (SO_0215).
2) D-4'-Phosphopantothenate => (R)-4'-Phosphopantothenoyl-L-cysteine. CTP + D-4'-Phosphopantothenate + L-Cysteine <=> CMP + Diphosphate + (R)-4'-Phosphopantothenoyl-L-cysteine (R04231, EC 6.3.2.5). Catalysed by phosphopantothenoylcysteine decarboxylase / phosphopantothenate---cysteine ligase: dfp (SO_4249).
3) (R)-4'-Phosphopantothenoyl-L-cysteine => Pantetheine 4'-phosphate. (R)-4'-Phosphopantothenoyl-L-cysteine <=> Pantetheine 4'-phosphate + CO2 (R03269, EC 4.1.1.36). Catalysed by phosphopantothenoylcysteine decarboxylase / phosphopantothenate---cysteine ligase: dfp.
4) Pantetheine 4'-phosphate <=> Dephospho-CoA. ATP + Pantetheine 4'-phosphate <=> Diphosphate + Dephospho-CoA (R03035, EC 2.7.7.3). Catalysed by pantetheine-phosphate adenylyltransferase: coaD (SO_4684).
5) Dephospho-CoA => CoA. ATP + Dephospho-CoA <=> ADP + CoA (R00130, EC 2.7.1.24). Catalysed by dephospho-CoA kinase: coaE (SO_0413).

Pantothenate biosynthesis, valine/L-aspartate => pantothenate (module M00119, partly present):
1) L-Valine <=> 3-Methyl-2-oxobutanoic acid. L-Valine + 2-Oxoglutarate <=> 3-Methyl-2-oxobutanoic acid + L-Glutamate (R01214, EC 2.6.1.42). Catalysed by branched-chain amino acid aminotransferase: ilvE (SO_0340).
2) 3-Methyl-2-oxobutanoic acid => 2-Dehydropantoate. 5,10-Methylenetetrahydrofolate + 3-Methyl-2-oxobutanoic acid + H2O <=> Tetrahydrofolate + 2-Dehydropantoate (R01226, EC 2.1.2.11). Catalysed by 3-methyl-2-oxobutanoate hydroxymethyltransferase: panB (SO_0870).
3) 2-Dehydropantoate <=> (R)-Pantoate. (R)-Pantoate + NADP+ <=> 2-Dehydropantoate + NADPH + H+ (R02472, EC 1.1.1.169). Catalysed by 2-dehydropantoate 2-reductase: panE (SO_3817).
4) New starting compound: L-Aspartate => beta-Alanine. L-Aspartate <=> beta-Alanine + CO2 (R00489, EC 4.1.1.11). Catalysed by aspartate 1-decarboxylase: SO_1769.
5) (R)-Pantoate + beta-Alanine => Pantothenate. ATP + (R)-Pantoate + beta-Alanine <=> AMP + Diphosphate + Pantothenate (R02473, EC 6.3.2.1). Catalysed by pantoate--beta-alanine ligase: panC (SO_0869).

Further reactions:
- Pantetheine 4'-phosphate <=> Dephospho-CoA. Dephospho-CoA + H2O <=> Pantetheine 4'-phosphate + AMP (R03036, EC 3.6.1.9). Catalysed by nucleoside triphosphate diphosphatase: SO_3442.
- CoA + Apo-[acyl-carrier protein] => Acyl-carrier protein + Adenosine 3',5'-bisphosphate. CoA + Apo-[acyl-carrier protein] <=> Adenosine 3',5'-bisphosphate + Acyl-carrier protein (R01625, EC 2.7.8.7, 2.7.8.-). Catalysed by holo-[acyl-carrier protein] synthase: acpS (SO_1352); 4'-phosphopantetheinyl transferase: pfaE (SO_1604).
- Acyl-carrier protein => Pantetheine 4'-phosphate + Apo-[acyl-carrier protein]. Acyl-carrier protein + H2O <=> Pantetheine 4'-phosphate + Apo-[acyl-carrier protein] (R01623, EC 3.1.4.14). Catalysed by acyl carrier protein phosphodiesterase: SO_3116.
- Pyruvate => (S)-2-Acetolactate. (S)-2-Acetolactate + CO2 <=> 2 Pyruvate (R00226, EC 2.2.1.6). Catalysed by acetolactate synthase I/II/III large subunit: ilvI (SO_2279), SO_3262, ilvG (SO_4347); acetolactate synthase I/III small subunit: ilvH (SO_2278); acetolactate synthase II small subunit: ilvM (SO_4346).
- (S)-2-Acetolactate => (R)-2,3-Dihydroxy-3-methylbutanoate. (R)-2,3-Dihydroxy-3-methylbutanoate + NADP+ <=> (S)-2-Acetolactate + NADPH + H+ (R04439, EC 1.1.1.86). Catalysed by ketol-acid reductoisomerase: ilvC (SO_4349).
- (R)-2,3-Dihydroxy-3-methylbutanoate => 3-Methyl-2-oxobutanoic acid. (R)-2,3-Dihydroxy-3-methylbutanoate <=> 3-Methyl-2-oxobutanoic acid + H2O (R04441, EC 4.2.1.9). Catalysed by dihydroxy-acid dehydratase: ilvD (SO_4345).
- Pantetheine => Pantetheine 4'-phosphate. ATP + Pantetheine <=> ADP + Pantetheine 4'-phosphate (R02971, EC 2.7.1.33). Catalysed by type I pantothenate kinase: coaA.
- N-((R)-Pantothenoyl)-L-cysteine => (R)-4'-Phosphopantothenoyl-L-cysteine. ATP + N-((R)-Pantothenoyl)-L-cysteine <=> ADP + (R)-4'-Phosphopantothenoyl-L-cysteine (R04391, EC 2.7.1.33). Catalysed by type I pantothenate kinase: coaA.

Modules complete in this genome:
- Valine/isoleucine biosynthesis, pyruvate => valine / 2-oxobutanoate => isoleucine (M00019)
- Coenzyme A biosynthesis, pantothenate => CoA (M00120)
